si:ch211-262h13.5
Organism: Danio rerio

Receptors in cell-cell communication lists:
1. sdc2: listed by ConnectomeDB2025; inferred from the human pair; PMID 7524669
2. si:ch211-165f21.2: listed by ConnectomeDB2025; inferred from the human pair; PMID 10421785